Organism: Methanoregula formicica SMSP, genome GCF_000327485.1 (Euryarchaeota); 4 of 7 orthologous groups of one pathway present.

- NrdD, Anaerobic ribonucleoside-triphosphate reductase (COG1328; EC 1.1.98.6): METFOR_RS00050 (WP_015284062.1, 120 aa), METFOR_RS05910 (WP_048110841.1, 728 aa)
- Dcd, dCTP deaminase (COG0717; EC 3.5.4.13): METFOR_RS12985 (WP_015286616.1, 144 aa)
- ThyA, Thymidylate synthase (COG0207; EC 2.1.1.45): METFOR_RS13010 (WP_015286620.1, 241 aa)
- Tmk, Thymidylate kinase (COG0125; EC 2.7.4.9): METFOR_RS06320 (WP_015285279.1, 207 aa)
Not found in this genome: Dut (COG0756), Dut2 (COG4508), ThyX (COG1351)

Pathway or system: Thymidylate biosynthesis.
